Nucleotide metabolism > pyrimidines > catabolism
Secale cereale, MapMan bin assignment (PLAZA 5.0)

Identifier: 6.2.4
Parent bin: Nucleotide metabolism > pyrimidines
Child terms with annotated genes: Nucleotide metabolism > pyrimidines > catabolism > 5'-nucleotidase (2); Nucleotide metabolism > pyrimidines > catabolism > cytidine deaminase (1); Nucleotide metabolism > pyrimidines > catabolism > dihydropyrimidine dehydrogenase (PYD1) (1); Nucleotide metabolism > pyrimidines > catabolism > dihydopyrimidine aminohydrolase (PYD2) (1); Nucleotide metabolism > pyrimidines > catabolism > beta-ureidopropionase (PYD3) (1); Nucleotide metabolism > pyrimidines > catabolism > alanine aminotransferase (PYD4) (2); Nucleotide metabolism > pyrimidines > catabolism > pseudouridine catabolic pathway (2)

Nucleotide metabolism > pyrimidines > catabolism > 5'-nucleotidase (2):
GWHGASIY042639 GWHGASIY028071

Nucleotide metabolism > pyrimidines > catabolism > cytidine deaminase (1):
- GWHGASIY015548

Nucleotide metabolism > pyrimidines > catabolism > dihydropyrimidine dehydrogenase (PYD1) (1):
GWHGASIY033311

Nucleotide metabolism > pyrimidines > catabolism > dihydopyrimidine aminohydrolase (PYD2) (1):
GWHGASIY016314

Nucleotide metabolism > pyrimidines > catabolism > beta-ureidopropionase (PYD3) (1):
GWHGASIY027051

Nucleotide metabolism > pyrimidines > catabolism > alanine aminotransferase (PYD4) (2):
GWHGASIY003880 GWHGASIY037725

Nucleotide metabolism > pyrimidines > catabolism > pseudouridine catabolic pathway (2):
GWHGASIY001905 GWHGASIY037382
